Organism: Cyanobium usitatum str. Tous. Proteins placed by automatic annotation (unreviewed entries).

Member: 2-succinyl-5-enolpyruvyl-6-hydroxy-3-cyclohexene-1-carboxylic-acid synthase (EC 2.2.1.9). Genes: menD (C7K55_02940, A0A2P7N0F6)
  isochorismate + 2-oxoglutarate + H(+) = 5-enolpyruvoyl-6-hydroxy-2-succinyl-cyclohex-3-ene-1-carboxylate + CO2 [RHEA:25593]
Member: 1,4-dihydroxy-2-naphthoyl-CoA hydrolase (EC 3.1.2.28). Genes: C7K55_10595 (A0A2P7MTB0)
  1,4-dihydroxy-2-naphthoyl-CoA + H2O = 1,4-dihydroxy-2-naphthoate + CoA + H(+) [RHEA:26309]
Member: 1,4-dihydroxy-2-naphthoyl-CoA synthase (EC 4.1.3.36). Genes: menB (C7K55_02935, A0A2P7N0B8)
  2-succinylbenzoyl-CoA + H(+) = 1,4-dihydroxy-2-naphthoyl-CoA + H2O [RHEA:26562]
Member: demethylphylloquinol methyltransferase (EC 2.1.1.329). Genes: menG (C7K55_04225, A0A2P7MZK5)
  demethylphylloquinol + S-adenosyl-L-methionine = phylloquinol + S-adenosyl-L-homocysteine + H(+) [RHEA:40551]
Member: 2-carboxy-1,4-naphthoquinone phytyltransferase (EC 2.5.1.130). Genes: menA (C7K55_10620, A0A2P7MTD6)
  2-carboxy-1,4-naphthoquinone + phytyl diphosphate + H(+) = demethylphylloquinone + CO2 + diphosphate [RHEA:47740]

Pathway: phylloquinone biosynthesis (cofactor biosynthesis) in Cyanobium usitatum str. Tous.
